EMBL GEMs Granulicatella balaenopterae DSM 15827: Folate Metabolism
Organism: Granulicatella balaenopterae DSM 15827
9 reactions and 3 genes.
The model file names no subsystems; reactions are grouped by the subsystem or pathway that their identifiers have in BiGG, VMH, KEGG or MetaCyc, so a group may be only a fragment of its pathway.

- Glycolaldehyde + H2O + Nicotinamide adenine dinucleotide -> Glycolate + 2 H+ + Nicotinamide adenine dinucleotide - reduced in the cytosol. Glycolaldehyde dehydrogenase (EC 1.2.1.21), no gene assigned.
- 5,10-Methylenetetrahydrofolate + Nicotinamide adenine dinucleotide phosphate <-> 5,10-Methenyltetrahydrofolate + Nicotinamide adenine dinucleotide phosphate - reduced in the cytosol. Methylenetetrahydrofolate dehydrogenase (NADP) (EC 1.5.1.5), encoded by WP_089745384.1.
- H2O + 5,10-Methenyltetrahydrofolate <-> 10-Formyltetrahydrofolate + H+ in the cytosol. Methenyltetrahydrofolate cyclohydrolase (EC 3.5.4.9), encoded by WP_089745384.1 or WP_089745544.1.
- H2O + 5,10-Methenyltetrahydrofolate -> 5-Formyltetrahydrofolate + H+ in the cytosol. Tetrahydrofolate aminomethyltransferase (EC 2.1.2.10), no gene assigned.
- 5-Formyltetrahydrofolate + L-Glutamate + H+ -> 5,6,7,8-Tetrahydrofolate + N-Formyl-L-glutamate in the cytosol. 5-Formyltetrahydrofolate (EC 2.1.2.5), no gene assigned.
- ATP + Formate + 5,6,7,8-Tetrahydrofolate -> 10-Formyltetrahydrofolate + ADP + Phosphate in the cytosol. Formate-tetrahydrofolate ligase (EC 6.3.4.3), encoded by WP_089745384.1 or WP_089745544.1.
- 5,10-Methylenetetrahydrofolate + Nicotinamide adenine dinucleotide -> 5,10-Methenyltetrahydrofolate + Nicotinamide adenine dinucleotide - reduced in the cytosol. Methylenetetrahydrofolate dehydrogenase  NAD (EC 1.5.1.15), encoded by WP_089745384.1.
- 7,8-Dihydrofolate + Nicotinamide adenine dinucleotide phosphate <-> Nicotinamide adenine dinucleotide phosphate - reduced + Folate in the cytosol. Dihydrofolate reductase, encoded by WP_089746400.1.
- Nicotinamide adenine dinucleotide phosphate - reduced + Folate -> 7,8-Dihydrofolate + Nicotinamide adenine dinucleotide phosphate in the cytosol. Folate reductase (EC 1.5.1.3), no gene assigned.

Genes: WP_089746400.1, WP_089745384.1, WP_089745544.1